# Biosynthesis of unsaturated fatty acids - Halioxenophilus aromaticivorans
KEGG pathway haro01040
Organism: Halioxenophilus aromaticivorans (Prokaryotes > Bacteria > other Gammaproteobacteria > Halioxenophilus)
The steps and any description are KEGG's general ones. This genome's genes are matched to them by orthology.
Only part of this genome's gene assignments is listed here.
Class: Metabolism > Lipid metabolism

Reactions
- Palmitoyl-CoA => Hexadecanoic acid. Palmitoyl-CoA + H2O <=> CoA + Hexadecanoic acid (R01274, EC 3.1.2.20). Catalysed by acyl-CoA thioesterase II: tesB (R50071_04900).
